Amino acid metabolism > degradation > branched-chain amino acid > isovaleryl-CoA-dehydrogenase (IVDH)
Setaria italica, MapMan bin assignment (PLAZA 5.0)

Identifier: 4.2.7.3
Parent bin: Amino acid metabolism > degradation > branched-chain amino acid

Genes assigned to this bin (1):
- Seita.3G047800
